KBase model GCF_000152265.2: D-Glutamine and D-glutamate metabolism
Organism: Ferroplasma acidarmanus Fer1
3 reactions.
The model file names no subsystems; reactions are grouped by the subsystem or pathway that their identifiers have in BiGG, VMH, KEGG or MetaCyc, so a group may be only a fragment of its pathway.

1. glutamate racemase, EC 5.1.1.3
   L-Glutamate → D-Glutamate  (cytosol)

2. UDP-N-acetylmuramoyl-L-alanine:D-glutamate ligase(ADP-forming), EC 6.3.2.9
   ATP + D-Glutamate + UDP-N-acetylmuramoyl-L-alanine → ADP + Phosphate + H+ + UDP-N-acetylmuramoyl-L-alanyl-D-glutamate  (cytosol)

3. UDP-N-acetylmuramate:L-alanine ligase (ADP-forming), EC 6.3.2.8
   ATP + L-Alanine + UDP-MurNAc → ADP + Phosphate + H+ + UDP-N-acetylmuramoyl-L-alanine  (cytosol)